L-homocysteine biosynthesis in Photinus pyralis

Class: Amino-acid biosynthesis. Proteins placed by automatic annotation (unreviewed entries).

Sub-pathway: L-homocysteine from S-adenosyl-L-homocysteine
Step 1 of 1: adenosylhomocysteinase (EC 3.13.2.1). Genes: PPYR_09234 (A0A1Y1MK78), PPYR_14632 (A0A5N4A5S2), PPYR_09237 (A0A5N4ALQ6)
  S-adenosyl-L-homocysteine + H2O = L-homocysteine + adenosine [RHEA:21708]
